A KEGG organism pathway
Organism: Acetobacter aceti (Prokaryotes > Bacteria > Alphaproteobacteria > Acetobacter)
Derived from the reference map by orthology, which does not show that the pathway is active here.

Reaction sequence 1:
1. D-Glucose 1-phosphate => dTDP-glucose. dTTP + D-Glucose 1-phosphate <=> Diphosphate + dTDP-glucose (R02328, EC 2.7.7.24). Catalysed by glucose-1-phosphate thymidylyltransferase: A0U92_14270.
2. dTDP-glucose => dTDP-4-oxo-6-deoxy-D-glucose. dTDP-glucose <=> dTDP-4-oxo-6-deoxy-D-glucose + H2O (R06513, EC 4.2.1.46). Catalysed by dTDP-glucose 4,6-dehydratase: A0U92_14275.
3. dTDP-4-oxo-6-deoxy-D-glucose <=> dTDP-4-dehydro-beta-L-rhamnose (R06514, EC 5.1.3.13). Catalysed by dTDP-4-dehydrorhamnose 3,5-epimerase: A0U92_14265, A0U92_10660.
4. dTDP-4-dehydro-beta-L-rhamnose => dTDP-L-rhamnose. dTDP-L-rhamnose + NADP+ <=> dTDP-4-dehydro-beta-L-rhamnose + NADPH + H+ (R02777, EC 1.1.1.133). Catalysed by dTDP-4-dehydrorhamnose reductase: A0U92_14260.

Further reactions:
- 1D-myo-Inositol 3-phosphate => myo-Inositol. 1D-myo-Inositol 3-phosphate + H2O <=> myo-Inositol + Orthophosphate (R01187, EC 3.1.3.25). Catalysed by myo-inositol-1(or 4)-monophosphatase: A0U92_14050, A0U92_08565.
- D-Glucose => D-Glucose 6-phosphate. ATP + D-Glucose <=> ADP + D-Glucose 6-phosphate (R00299, EC 2.7.1.2). Catalysed by glucokinase: A0U92_06500.

Name of this pathway: Streptomycin biosynthesis - Acetobacter aceti
KEGG pathway aace00521
Class: Metabolism > Biosynthesis of other secondary metabolites

Modules complete in this genome:
- dTDP-L-Rha biosynthesis, Glc-1P => dTDP-L-Rha (M00793)
